# Chromatin organisation > chromatin structure > structure modulation

Organism: Spirodela polyrhiza
Source: MapMan bin assignment (PLAZA 5.0)

Chromatin organisation > chromatin structure > structure modulation > regulatory factor (DEK) (2):
Spipo4G0058000, Spipo9G0015400

Identifier: 12.1.4
Parent bin: Chromatin organisation > chromatin structure
Child terms with annotated genes: Chromatin organisation > chromatin structure > structure modulation > regulatory factor (DEK) (2)
